Protein biosynthesis > ribosome biogenesis > small ribosomal subunit (SSU) > SSU proteome > component RPS23
Triticum turgidum, MapMan bin assignment (PLAZA 5.0)

Identifier: 17.1.3.1.24
Parent bin: Protein biosynthesis > ribosome biogenesis > small ribosomal subunit (SSU) > SSU proteome

Genes assigned to this bin (6):
TRITD1Av1G178300, TRITD1Bv1G164310, TRITD3Av1G214970, TRITD3Bv1G199730, TRITD5Av1G231450, TRITD5Bv1G230650
